Other glycan degradation - Deinococcus aetherius
KEGG pathway dah00511
Organism: Deinococcus aetherius (Prokaryotes > Bacteria > Deinococcota > Deinococcus)
Genes are placed on KEGG's reference pathway by orthology. The organism may not use every step.
Only part of this genome's gene assignments is listed here.
Class: Metabolism > Glycan biosynthesis and metabolism

Genes:
  DAETH_44500: alpha-mannosidase [K01191; EC 3.2.1.24]
  DAETH_16340: hypothetical protein [K12373; EC 3.2.1.52]
